Menaquinone biosynthesis in Verminephrobacter eiseniae EF01-2

Genome GCF_000015565.1 (Betaproteobacteria); 6 of 12 orthologous groups present.

- MenH, 2-succinyl-6-hydroxy-2,4-cyclohexadiene-1-carboxylate synthase (COG0596; EC 4.2.99.20): VEIS_RS05660 (WP_011808936.1, 307 aa), VEIS_RS06630 (WP_011809136.1, 251 aa), VEIS_RS09030 (WP_011809607.1, 295 aa), VEIS_RS09590 (WP_011809720.1, 246 aa), VEIS_RS10870 (WP_011809980.1, 440 aa), VEIS_RS13570 (WP_011810521.1, 283 aa), VEIS_RS18315 (WP_011811482.1, 279 aa), VEIS_RS21105 (WP_041950249.1, 324 aa), VEIS_RS24030 (WP_157048662.1, 343 aa), VEIS_RS24790 (WP_049773898.1, 458 aa)
- MenE/FadK, O-succinylbenzoic acid-CoA ligase (COG0318; EC 6.2.1.26): VEIS_RS00620 (WP_011807933.1, 297 aa), VEIS_RS01105 (WP_041950380.1, 558 aa), VEIS_RS01765 (WP_049774018.1, 568 aa), VEIS_RS03150 (WP_011808439.1, 529 aa), VEIS_RS04295 (WP_011808670.1, 567 aa), VEIS_RS07755 (WP_011809359.1, 255 aa), VEIS_RS08210 (WP_011809445.1, 535 aa), VEIS_RS08785 (WP_011809560.1, 547 aa), VEIS_RS08970 (WP_011809596.1, 518 aa), VEIS_RS10980 (WP_011810002.1, 538 aa), VEIS_RS12435 (WP_011810297.1, 559 aa), VEIS_RS13030 (WP_011810418.1, 544 aa), VEIS_RS13400 (WP_041950027.1, 522 aa), VEIS_RS14230 (WP_011810654.1, 554 aa), VEIS_RS14300 (WP_011810668.1, 536 aa), VEIS_RS14535 (WP_011810718.1, 593 aa), VEIS_RS15845 (WP_011810981.1, 493 aa), VEIS_RS16670 (WP_011811149.1, 586 aa), VEIS_RS16675 (WP_011811150.1, 580 aa), VEIS_RS18570 (WP_011811536.1, 506 aa), VEIS_RS18645 (WP_232287745.1, 515 aa), VEIS_RS18735 (WP_232287749.1, 492 aa), VEIS_RS19880 (WP_011811799.1, 550 aa), VEIS_RS20710 (WP_011811973.1, 524 aa), VEIS_RS22625 (WP_011812353.1, 531 aa), VEIS_RS24070 (WP_011812626.1, 586 aa)
- MenB, 1,4-dihydroxy-2-naphthoyl-CoA synthase (COG0447; EC 4.1.3.36): VEIS_RS01100 (WP_011808033.1, 259 aa), VEIS_RS19870 (WP_011811797.1, 260 aa)
- FadM, 1,4-dihydroxy-2-naphthoyl-CoA hydrolase (COG0824; EC 3.1.2.28): VEIS_RS07740 (WP_011809356.1, 144 aa), VEIS_RS10105 (WP_011809822.1, 160 aa), VEIS_RS13790 (WP_011810563.1, 288 aa), VEIS_RS19205 (WP_011811660.1, 165 aa), VEIS_RS19280 (WP_011811677.1, 139 aa), VEIS_RS26210 (WP_198137856.1, 129 aa)
- Add, 6-amino-6-deoxyfutalosine deaminase (COG1816; EC 3.5.4.40): VEIS_RS05330 (WP_011808870.1, 350 aa), VEIS_RS12295 (WP_011810266.1, 369 aa)
- MtnN, Futalosine hydrolase (COG0775; EC 3.2.2.26): VEIS_RS05670 (WP_011808938.1, 493 aa), VEIS_RS21415 (WP_049774105.1, 297 aa)
Not found in this genome: MenF (COG1169), MenD (COG1165), MenC (COG1441), MenA (COG1575), MqnA (COG1427), MqnD (COG2107)
